# Phytohormone action > strigolactone > perception and signal transduction > signal transducer (MAX2)

Organism: Musa acuminata
Source: MapMan bin assignment (PLAZA 5.0)

Genes assigned to this bin (2):
- Ma03_g03380
- Ma06_g00620

Identifier: 11.9.2.2
Parent bin: Phytohormone action > strigolactone > perception and signal transduction
